Terpenoid backbone biosynthesis - Agromyces protaetiae
KEGG pathway agf00900
Organism: Agromyces protaetiae (Prokaryotes > Bacteria > Actinomycetota > Agromyces)
Projected from a reference pathway through KEGG orthologs, so not all of it need apply to this organism.
Class: Metabolism > Metabolism of terpenoids and polyketides

Terpenoids, also known as isoprenoids, are a large class of natural products consisting of isoprene (C5) units. There are two biosynthetic pathways, the mevalonate pathway and the non-mevalonate pathway or the MEP/DOXP pathway, for the terpenoid building blocks: isopentenyl diphosphate (IPP) and dimethylallyl diphosphate (DMAPP). The action of prenyltransferases then generates higher-order building blocks: geranyl diphosphate (GPP), farsenyl diphosphate (FPP), and geranylgeranyl diphosphate (GGPP), which are the precursors of monoterpenoids (C10), sesquiterpenoids (C15), and diterpenoids (C20), respectively. Condensation of these building blocks gives rise to the precursors of sterols (C30) and carotenoids (C40). The MEP/DOXP pathway is absent in higher animals and fungi, but in green plants the MEP/DOXP and mevalonate pathways co-exist in separate cellular compartments. The MEP/DOXP pathway, operating in the plastids, is responsible for the formation of essential oil monoterpenes and linalyl acetate, some sesquiterpenes, diterpenes, and carotenoids and phytol. The mevalonate pathway, operating in the cytosol, gives rise to triterpenes, sterols, and most sesquiterpenes.

C5 isoprenoid biosynthesis, non-mevalonate pathway (module M00096, partly present)
1) D-Glyceraldehyde 3-phosphate + Pyruvate <=> 1-Deoxy-D-xylulose 5-phosphate. Pyruvate + D-Glyceraldehyde 3-phosphate <=> 1-Deoxy-D-xylulose 5-phosphate + CO2 (R05636, EC 2.2.1.7). Catalysed by 1-deoxy-D-xylulose-5-phosphate synthase: dxs (ET445_11515).
2) 1-Deoxy-D-xylulose 5-phosphate => 2-C-Methyl-D-erythritol 4-phosphate. 2-C-Methyl-D-erythritol 4-phosphate + NADP+ <=> 1-Deoxy-D-xylulose 5-phosphate + NADPH + H+ (R05688, EC 1.1.1.267). Catalysed by 1-deoxy-D-xylulose-5-phosphate reductoisomerase: ET445_15015.
3) 2-C-Methyl-D-erythritol 4-phosphate => 4-(Cytidine 5'-diphospho)-2-C-methyl-D-erythritol. 2-C-Methyl-D-erythritol 4-phosphate + CTP <=> 4-(Cytidine 5'-diphospho)-2-C-methyl-D-erythritol + Diphosphate (R05633, EC 2.7.7.60). Catalysed by 2-C-methyl-D-erythritol 4-phosphate cytidylyltransferase / 2-C-methyl-D-erythritol 2,4-cyclodiphosphate synthase: ET445_08035.
4) 4-(Cytidine 5'-diphospho)-2-C-methyl-D-erythritol => 2-Phospho-4-(cytidine 5'-diphospho)-2-C-methyl-D-erythritol. 4-(Cytidine 5'-diphospho)-2-C-methyl-D-erythritol + ATP <=> 2-Phospho-4-(cytidine 5'-diphospho)-2-C-methyl-D-erythritol + ADP (R05634, EC 2.7.1.148). Catalysed by 4-diphosphocytidyl-2-C-methyl-D-erythritol kinase: ET445_08635.
5) 2-Phospho-4-(cytidine 5'-diphospho)-2-C-methyl-D-erythritol => 2-C-Methyl-D-erythritol 2,4-cyclodiphosphate. 2-Phospho-4-(cytidine 5'-diphospho)-2-C-methyl-D-erythritol <=> 2-C-Methyl-D-erythritol 2,4-cyclodiphosphate + CMP (R05637, EC 4.6.1.12). Catalysed by 2-C-methyl-D-erythritol 4-phosphate cytidylyltransferase / 2-C-methyl-D-erythritol 2,4-cyclodiphosphate synthase: ET445_08035.
6) 2-C-Methyl-D-erythritol 2,4-cyclodiphosphate => 1-Hydroxy-2-methyl-2-butenyl 4-diphosphate. 2-C-Methyl-D-erythritol 2,4-cyclodiphosphate + 2 Reduced ferredoxin <=> 1-Hydroxy-2-methyl-2-butenyl 4-diphosphate + H2O + 2 Oxidized ferredoxin (R08689, EC 1.17.7.1). Catalysed by (E)-4-hydroxy-3-methylbut-2-enyl-diphosphate synthase: ET445_14900. Alternatively: 1-Hydroxy-2-methyl-2-butenyl 4-diphosphate + H2O + Oxidized flavodoxin <=> 2-C-Methyl-D-erythritol 2,4-cyclodiphosphate + Reduced flavodoxin (R10859, EC 1.17.7.3). Catalysed by (E)-4-hydroxy-3-methylbut-2-enyl-diphosphate synthase: ET445_14900.
7) 1-Hydroxy-2-methyl-2-butenyl 4-diphosphate => Isopentenyl diphosphate. 1-Hydroxy-2-methyl-2-butenyl 4-diphosphate + 2 Reduced ferredoxin + 2 H+ <=> Isopentenyl diphosphate + 2 Oxidized ferredoxin + H2O (R05884, EC 1.17.7.4). Catalysed by 4-hydroxy-3-methylbut-2-en-1-yl diphosphate reductase: ET445_09235.
8) Isopentenyl diphosphate <=> Dimethylallyl diphosphate. Reaction R01123. No gene is listed for this step.

Further reactions
* Acetyl-CoA <=> Acetoacetyl-CoA. 2 Acetyl-CoA <=> CoA + Acetoacetyl-CoA (R00238, EC 2.3.1.9). Catalysed by acetyl-CoA C-acetyltransferase: ET445_14960.
* Geranyl diphosphate + Isopentenyl diphosphate => 2-cis,6-trans-Farnesyl diphosphate. Geranyl diphosphate + Isopentenyl diphosphate <=> 2-cis,6-trans-Farnesyl diphosphate + Diphosphate (R08528, EC 2.5.1.68). Catalysed by short-chain Z-isoprenyl diphosphate synthase: ET445_09195.
* 1-Hydroxy-2-methyl-2-butenyl 4-diphosphate => Dimethylallyl diphosphate. Dimethylallyl diphosphate + 2 Oxidized ferredoxin + H2O <=> 1-Hydroxy-2-methyl-2-butenyl 4-diphosphate + 2 Reduced ferredoxin + 2 H+ (R08210, EC 1.17.7.4). Catalysed by 4-hydroxy-3-methylbut-2-en-1-yl diphosphate reductase: ET445_09235.
* trans,trans-Farnesyl diphosphate => di-trans,poly-cis-Undecaprenyl diphosphate. trans,trans-Farnesyl diphosphate + 8 Isopentenyl diphosphate <=> di-trans,poly-cis-Undecaprenyl diphosphate + 8 Diphosphate (R06447, EC 2.5.1.31). Catalysed by undecaprenyl diphosphate synthase: ET445_13065.

Compounds on the reference map, across all species
Pyruvate; Acetyl-CoA; D-Glyceraldehyde 3-phosphate; Isopentenyl diphosphate; Dimethylallyl diphosphate; Acetoacetyl-CoA; Geranyl diphosphate; Geranylgeranyl diphosphate; (S)-3-Hydroxy-3-methylglutaryl-CoA; (R)-Mevalonate; trans,trans-Farnesyl diphosphate; (R)-5-Phosphomevalonate; (2E,6E)-Farnesol; (R)-5-Diphosphomevalonate; all-trans-Hexaprenyl diphosphate; cis-1,4-Polyisoprene; 2-trans,6-trans-Farnesal; all-trans-Nonaprenyl diphosphate; all-trans-Octaprenyl diphosphate; all-trans-Heptaprenyl diphosphate; Protein C-terminal S-farnesyl-L-cysteine; di-trans,poly-cis-Undecaprenyl diphosphate; Protein C-terminal S-farnesyl-L-cysteine methyl ester; Phytyl diphosphate; ditrans,polycis-Polyprenyl diphosphate; Polyprenol; 2-C-Methyl-D-erythritol 4-phosphate; 4-(Cytidine 5'-diphospho)-2-C-methyl-D-erythritol; 2-Phospho-4-(cytidine 5'-diphospho)-2-C-methyl-D-erythritol; 1-Deoxy-D-xylulose 5-phosphate; 2-C-Methyl-D-erythritol 2,4-cyclodiphosphate; 1-Hydroxy-2-methyl-2-butenyl 4-diphosphate; Isoprene; 2-cis,6-trans-Farnesyl diphosphate; all-trans-Decaprenyl diphosphate; trans,octacis-Decaprenyl diphosphate; Farnesylcysteine; 2-cis,6-cis-Farnesyl diphosphate; tritrans,heptacis-Undecaprenyl diphosphate; trans,polycis-Polyprenyl diphosphate; S-Farnesyl protein; trans,trans-Farnesyl phosphate; Isopentenyl phosphate; (R)-Mevalonate 3-phosphate; (R)-Mevalonate 3,5-bisphosphate; trans-Anhydromevalonate 5-phosphate

Related pathways
* Glycolysis / Gluconeogenesis; Ubiquinone and other terpenoid-quinone biosynthesis; Cysteine and methionine metabolism
